Organism: Mycobacterium scrofulaceum. Proteins placed by automatic annotation (unreviewed entries).

Other members. Genes: pafA (BST44_13665, A0A1X0KE92)

Pathway: protein pupylation (protein modification) in Mycobacterium scrofulaceum.
